A KEGG organism pathway
Organism: Bacillus safensis (Prokaryotes > Bacteria > Bacilli > Bacillus)
The steps and any description are KEGG's general ones. This genome's genes are matched to them by orthology.

Reaction sequence 1:
1. L-Arginine => Agmatine. L-Arginine <=> Agmatine + CO2 (R00566, EC 4.1.1.19). Catalysed by arginine decarboxylase: BSL056_07070.
2. Agmatine => Putrescine. Agmatine + H2O <=> Putrescine + Urea (R01157, EC 3.5.3.11). Catalysed by agmatinase: BSL056_18545.
3. New starting compound: S-Adenosyl-L-methionine => S-Adenosylmethioninamine. S-Adenosyl-L-methionine + H+ <=> S-Adenosylmethioninamine + CO2 (R00178, EC 4.1.1.50). Catalysed by S-adenosylmethionine decarboxylase: BSL056_14440.
4. S-Adenosylmethioninamine + Putrescine => Spermidine. S-Adenosylmethioninamine + Putrescine <=> 5'-Methylthioadenosine + Spermidine (R01920, EC 2.5.1.16). Catalysed by spermidine synthase: BSL056_18550.

Reaction sequence 2:
1. L-Ornithine <=> L-Glutamate 5-semialdehyde. L-Ornithine + 2-Oxoglutarate <=> L-Glutamate 5-semialdehyde + L-Glutamate (R00667, EC 2.6.1.13). Catalysed by ornithine--oxo-acid transaminase: BSL056_17080.
2. L-Glutamate 5-semialdehyde <=> (S)-1-Pyrroline-5-carboxylate. L-Glutamate 5-semialdehyde <=> (S)-1-Pyrroline-5-carboxylate + H2O (R03314). Non-enzymatic.
3. (S)-1-Pyrroline-5-carboxylate <=> L-Proline. L-Proline + NAD+ <=> (S)-1-Pyrroline-5-carboxylate + NADH + H+ (R01248, EC 1.5.1.2). Catalysed by pyrroline-5-carboxylate reductase: BSL056_10285, BSL056_11735. Alternatively: L-Proline + NADP+ <=> (S)-1-Pyrroline-5-carboxylate + NADPH + H+ (R01251, EC 1.5.1.2). Catalysed by pyrroline-5-carboxylate reductase: BSL056_10285, BSL056_11735.
4. L-Proline => (S)-1-Pyrroline-5-carboxylate. L-Proline + Quinone <=> (S)-1-Pyrroline-5-carboxylate + Hydroquinone (R01253, EC 1.5.5.2). Catalysed by proline dehydrogenase: BSL056_01825.

Reaction sequence 3:
1. L-Glutamate => L-Glutamyl 5-phosphate. ATP + L-Glutamate <=> ADP + L-Glutamyl 5-phosphate (R00239, EC 2.7.2.11). Catalysed by glutamate 5-kinase: BSL056_10280, BSL056_06360.
2. L-Glutamyl 5-phosphate => L-Glutamate 5-semialdehyde. L-Glutamate 5-semialdehyde + Orthophosphate + NADP+ <=> L-Glutamyl 5-phosphate + NADPH + H+ (R03313, EC 1.2.1.41). Catalysed by glutamate-5-semialdehyde dehydrogenase: BSL056_10275, BSL056_06365.
3. L-Glutamate 5-semialdehyde <=> (S)-1-Pyrroline-5-carboxylate. L-Glutamate 5-semialdehyde <=> (S)-1-Pyrroline-5-carboxylate + H2O (R03314). Non-enzymatic.
4. (S)-1-Pyrroline-5-carboxylate <=> L-Proline. Reaction R01251 (BSL056_10285, BSL056_11735), as in step 3 of reaction sequence 2.

Further reactions:
N4-Acetylaminobutanal => 4-Acetamidobutanoate. N4-Acetylaminobutanal + NAD+ + H2O <=> 4-Acetamidobutanoate + NADH + H+ (R05050, EC 1.2.1.3). Catalysed by aldehyde dehydrogenase (NAD+): BSL056_10470, BSL056_18825, BSL056_10030.
L-Glutamate 5-semialdehyde => L-Glutamate. L-Glutamate 5-semialdehyde + NADP+ + H2O <=> L-Glutamate + NADPH + H+ (R13148, EC 1.2.1.88). Catalysed by 1-pyrroline-5-carboxylate dehydrogenase: BSL056_01830.
L-Arginine => L-Ornithine. L-Arginine + H2O <=> L-Ornithine + Urea (R00551, EC 3.5.3.1). Catalysed by arginase: BSL056_01060.
N(omega)-Hydroxyarginine => Nitric oxide. 2 N(omega)-Hydroxyarginine + Reduced flavodoxin + 2 Oxygen <=> 2 L-Citrulline + 2 Nitric oxide + Oxidized flavodoxin + 2 H2O (R11713, EC 1.14.14.47). Catalysed by nitric-oxide synthase, bacterial: BSL056_03725.
4-Guanidinobutanamide => 4-Guanidinobutanoate. 4-Guanidinobutanamide + H2O <=> 4-Guanidinobutanoate + Ammonia (R03180, EC 3.5.1.4). Catalysed by amidase: BSL056_01445.
L-Arginine => N(omega)-Hydroxyarginine. 2 L-Arginine + 2 Reduced flavodoxin + 2 Oxygen <=> 2 N(omega)-Hydroxyarginine + 2 Oxidized flavodoxin + 2 H2O (R11712, EC 1.14.14.47). Catalysed by nitric-oxide synthase, bacterial: BSL056_03725.
4-Aminobutyraldehyde => 4-Aminobutanoate. 4-Aminobutyraldehyde + NADP+ + H2O <=> 4-Aminobutanoate + NADPH + H+ (R01986, EC 1.2.1.3). Catalysed by aldehyde dehydrogenase (NAD+): BSL056_10470, BSL056_18825, BSL056_10030.
4-Aminobutyraldehyde => 4-Aminobutanoate. 4-Aminobutyraldehyde + NAD+ + H2O <=> 4-Aminobutanoate + NADH + H+ (R02549, EC 1.2.1.3). Catalysed by aldehyde dehydrogenase (NAD+): BSL056_10470, BSL056_18825, BSL056_10030.
Putrescine => N-Acetylputrescine. Acetyl-CoA + Putrescine <=> CoA + N-Acetylputrescine (R01154, EC 2.3.1.57). Catalysed by diamine N-acetyltransferase: BSL056_02755.
N-Methylhydantoin <=> N-Carbamoylsarcosine. ATP + N-Methylhydantoin + 2 H2O <=> ADP + Orthophosphate + N-Carbamoylsarcosine (R03187, EC 3.5.2.14). Catalysed by N-methylhydantoinase A: BSL056_01890; N-methylhydantoinase B: BSL056_01895.
L-Glutamate 5-semialdehyde => L-Glutamate. L-Glutamate 5-semialdehyde + NAD+ + H2O <=> L-Glutamate + NADH + H+ (R00245, EC 1.2.1.88). Catalysed by 1-pyrroline-5-carboxylate dehydrogenase: BSL056_01830.
(S)-1-Pyrroline-5-carboxylate => L-Glutamate. (S)-1-Pyrroline-5-carboxylate + NAD+ + 2 H2O <=> L-Glutamate + NADH + H+ (R00707, EC 1.2.1.88). Catalysed by 1-pyrroline-5-carboxylate dehydrogenase: BSL056_01830.
L-1-Pyrroline-3-hydroxy-5-carboxylate => Hydroxyproline. Hydroxyproline + NAD+ <=> L-1-Pyrroline-3-hydroxy-5-carboxylate + NADH + H+ (R03291, EC 1.5.1.2). Catalysed by pyrroline-5-carboxylate reductase: BSL056_10285, BSL056_11735.
L-1-Pyrroline-3-hydroxy-5-carboxylate => Hydroxyproline. Hydroxyproline + NADP+ <=> L-1-Pyrroline-3-hydroxy-5-carboxylate + NADPH + H+ (R03293, EC 1.5.1.2). Catalysed by pyrroline-5-carboxylate reductase: BSL056_10285, BSL056_11735.
L-4-Hydroxyglutamate semialdehyde => L-erythro-4-Hydroxyglutamate. L-erythro-4-Hydroxyglutamate + NADH + H+ <=> L-4-Hydroxyglutamate semialdehyde + NAD+ + H2O (R05051, EC 1.2.1.88). Catalysed by 1-pyrroline-5-carboxylate dehydrogenase: BSL056_01830.
L-erythro-4-Hydroxyglutamate => (4R)-4-Hydroxy-2-oxoglutarate. D-Aspartate + (4R)-4-Hydroxy-2-oxoglutarate <=> Oxaloacetate + L-erythro-4-Hydroxyglutamate (R05053, EC 2.6.1.21). Catalysed by D-alanine transaminase: BSL056_04845.
L-1-Pyrroline-3-hydroxy-5-carboxylate => L-erythro-4-Hydroxyglutamate. L-1-Pyrroline-3-hydroxy-5-carboxylate + NAD+ + 2 H2O <=> L-erythro-4-Hydroxyglutamate + NADH + H+ (R04444, EC 1.2.1.88). Catalysed by 1-pyrroline-5-carboxylate dehydrogenase: BSL056_01830.
L-1-Pyrroline-3-hydroxy-5-carboxylate => L-erythro-4-Hydroxyglutamate. L-1-Pyrroline-3-hydroxy-5-carboxylate + NADP+ + 2 H2O <=> L-erythro-4-Hydroxyglutamate + NADPH + H+ (R04445, EC 1.2.1.88). Catalysed by 1-pyrroline-5-carboxylate dehydrogenase: BSL056_01830.

Name of this pathway: Arginine and proline metabolism - Bacillus safensis
KEGG pathway bsaf00330
Class: Metabolism > Amino acid metabolism

Modules complete in this genome:
Polyamine biosynthesis, arginine => agmatine => putrescine => spermidine (M00133)
Proline biosynthesis, glutamate => proline (M00015)
Proline degradation, proline => glutamate (M00970)
Proline metabolism (M00972)
